# Aminoacyl-tRNA biosynthesis - Paenibacillus sophorae
KEGG pathway psop00970
Organism: Paenibacillus sophorae (Prokaryotes > Bacteria > Bacilli > Paenibacillus)
Genes are placed on KEGG's reference pathway by orthology. The organism may not use every step.
Class: Genetic Information Processing > Translation

Reactions
* L-Tyrosine => L-Tyrosyl-tRNA(Tyr). ATP + L-Tyrosine + tRNA(Tyr) <=> AMP + Diphosphate + L-Tyrosyl-tRNA(Tyr) (R02918, EC 6.1.1.1). Catalysed by tyrosyl-tRNA synthetase: tyrS (KP014_15785).
* L-Alanine => L-Alanyl-tRNA. ATP + L-Alanine + tRNA(Ala) <=> AMP + Diphosphate + L-Alanyl-tRNA (R03038, EC 6.1.1.7). Catalysed by alanyl-tRNA synthetase: alaS (KP014_11515).
* L-Arginine => L-Arginyl-tRNA(Arg). ATP + L-Arginine + tRNA(Arg) <=> AMP + Diphosphate + L-Arginyl-tRNA(Arg) (R03646, EC 6.1.1.19). Catalysed by arginyl-tRNA synthetase: argS (KP014_25200), argS (KP014_03805).
* L-Asparagine => L-Asparaginyl-tRNA(Asn). ATP + L-Asparagine + tRNA(Asn) <=> AMP + Diphosphate + L-Asparaginyl-tRNA(Asn) (R03648, EC 6.1.1.22). Catalysed by asparaginyl-tRNA synthetase: asnS (KP014_22080).
* L-Asparaginyl-tRNA(Asn) => L-Aspartyl-tRNA(Asn). L-Asparaginyl-tRNA(Asn) + L-Glutamate + Orthophosphate + ADP <=> L-Aspartyl-tRNA(Asn) + L-Glutamine + ATP + H2O (R04212, EC 6.3.5.6). Catalysed by aspartyl-tRNA(Asn)/glutamyl-tRNA(Gln) amidotransferase subunit A: gatA (KP014_27080); aspartyl-tRNA(Asn)/glutamyl-tRNA(Gln) amidotransferase subunit B: gatB (KP014_27075); aspartyl-tRNA(Asn)/glutamyl-tRNA(Gln) amidotransferase subunit C: gatC (KP014_27085).
* L-Cysteine => L-Cysteinyl-tRNA(Cys). ATP + L-Cysteine + tRNA(Cys) <=> AMP + Diphosphate + L-Cysteinyl-tRNA(Cys) (R03650, EC 6.1.1.16). Catalysed by cysteinyl-tRNA synthetase: cysS (KP014_00290).
* L-Glutamate => L-Glutamyl-tRNA(Gln). ATP + L-Glutamate + tRNA(Gln) <=> AMP + Diphosphate + L-Glutamyl-tRNA(Gln) (R03651, EC 6.1.1.24). Catalysed by nondiscriminating glutamyl-tRNA synthetase: gltX (KP014_00300).
* L-Glutamine => Glutaminyl-tRNA. ATP + L-Glutamine + tRNA(Gln) <=> AMP + Diphosphate + Glutaminyl-tRNA (R03652, EC 6.1.1.18). Catalysed by glutaminyl-tRNA synthetase: KP014_01225.
* Glutaminyl-tRNA => L-Glutamyl-tRNA(Gln). Glutaminyl-tRNA + L-Glutamate + Orthophosphate + ADP <=> L-Glutamyl-tRNA(Gln) + L-Glutamine + ATP + H2O (R03905, EC 6.3.5.7). Catalysed by aspartyl-tRNA(Asn)/glutamyl-tRNA(Gln) amidotransferase subunit A: gatA; aspartyl-tRNA(Asn)/glutamyl-tRNA(Gln) amidotransferase subunit B: gatB; aspartyl-tRNA(Asn)/glutamyl-tRNA(Gln) amidotransferase subunit C: gatC.
* Glycine => Glycyl-tRNA(Gly). ATP + Glycine + tRNA(Gly) <=> AMP + Diphosphate + Glycyl-tRNA(Gly) (R03654, EC 6.1.1.14). Catalysed by glycyl-tRNA synthetase alpha chain: glyQ (KP014_24225); glycyl-tRNA synthetase beta chain: glyS (KP014_24220).
* L-Histidine => L-Histidyl-tRNA(His). ATP + L-Histidine + tRNA(His) <=> AMP + Diphosphate + L-Histidyl-tRNA(His) (R03655, EC 6.1.1.21). Catalysed by histidyl-tRNA synthetase: hisS (KP014_24605).
* L-Isoleucine => L-Isoleucyl-tRNA(Ile). ATP + L-Isoleucine + tRNA(Ile) <=> AMP + Diphosphate + L-Isoleucyl-tRNA(Ile) (R03656, EC 6.1.1.5). Catalysed by isoleucyl-tRNA synthetase: ileS (KP014_23905).
* L-Leucine => L-Leucyl-tRNA. ATP + L-Leucine + tRNA(Leu) <=> AMP + Diphosphate + L-Leucyl-tRNA (R03657, EC 6.1.1.4). Catalysed by leucyl-tRNA synthetase: leuS (KP014_24540).
* L-Lysine => L-Lysyl-tRNA. ATP + L-Lysine + tRNA(Lys) <=> AMP + Diphosphate + L-Lysyl-tRNA (R03658, EC 6.1.1.6). Catalysed by lysyl-tRNA synthetase, class II: lysS (KP014_03635).
* L-Methionine => L-Methionyl-tRNA. ATP + L-Methionine + tRNA(Met) <=> AMP + Diphosphate + L-Methionyl-tRNA (R03659, EC 6.1.1.10). Catalysed by methionyl-tRNA synthetase: metG (KP014_23185).
* L-Methionyl-tRNA + 10-Formyltetrahydrofolate <=> Tetrahydrofolate + N-Formylmethionyl-tRNA (R03940, EC 2.1.2.9). Catalysed by methionyl-tRNA formyltransferase: fmt (KP014_15970).
* L-Phenylalanine => L-Phenylalanyl-tRNA(Phe). ATP + L-Phenylalanine + tRNA(Phe) <=> AMP + Diphosphate + L-Phenylalanyl-tRNA(Phe) (R03660, EC 6.1.1.20). Catalysed by phenylalanyl-tRNA synthetase alpha chain: pheS (KP014_11745); phenylalanyl-tRNA synthetase beta chain: pheT (KP014_11750).
* L-Proline => L-Prolyl-tRNA(Pro). ATP + L-Proline + tRNA(Pro) <=> AMP + Diphosphate + L-Prolyl-tRNA(Pro) (R03661, EC 6.1.1.15). Catalysed by prolyl-tRNA synthetase: proS (KP014_19670), KP014_18975.
* L-Serine => L-Seryl-tRNA(Ser). ATP + L-Serine + tRNA(Ser) <=> AMP + Diphosphate + L-Seryl-tRNA(Ser) (R03662, EC 6.1.1.11). Catalysed by seryl-tRNA synthetase: serS (KP014_03675), serS (KP014_05260).
* L-Threonine => L-Threonyl-tRNA(Thr). ATP + L-Threonine + tRNA(Thr) <=> AMP + Diphosphate + L-Threonyl-tRNA(Thr) (R03663, EC 6.1.1.3). Catalysed by threonyl-tRNA synthetase: thrS (KP014_25985), thrS (KP014_11900).
* L-Tryptophan => L-Tryptophanyl-tRNA(Trp). ATP + L-Tryptophan + tRNA(Trp) <=> AMP + Diphosphate + L-Tryptophanyl-tRNA(Trp) (R03664, EC 6.1.1.2). Catalysed by tryptophanyl-tRNA synthetase: trpS (KP014_26340), trpS (KP014_15050).
* L-Valine => L-Valyl-tRNA(Val). ATP + L-Valine + tRNA(Val) <=> AMP + Diphosphate + L-Valyl-tRNA(Val) (R03665, EC 6.1.1.9). Catalysed by valyl-tRNA synthetase: KP014_24950.
* L-Aspartate => L-Aspartyl-tRNA(Asp). tRNA(Asp) + L-Aspartate + ATP <=> L-Aspartyl-tRNA(Asp) + Diphosphate + AMP (R05577, EC 6.1.1.12). Catalysed by aspartyl-tRNA synthetase: aspS (KP014_24600).
* L-Glutamate => L-Glutamyl-tRNA(Glu). tRNA(Glu) + L-Glutamate + ATP <=> L-Glutamyl-tRNA(Glu) + Diphosphate + AMP (R05578, EC 6.1.1.17, 6.1.1.24). Catalysed by glutamyl-tRNA synthetase: gluQRS (KP014_16830); nondiscriminating glutamyl-tRNA synthetase: gltX.
* L-Serine => L-Seryl-tRNA(Sec). ATP + L-Serine + tRNA(Sec) <=> AMP + Diphosphate + L-Seryl-tRNA(Sec) (R08218, EC 6.1.1.11). Catalysed by seryl-tRNA synthetase: serS.
* L-Seryl-tRNA(Sec) => L-Selenocysteinyl-tRNA(Sec). L-Seryl-tRNA(Sec) + Selenophosphoric acid <=> L-Selenocysteinyl-tRNA(Sec) + Orthophosphate (R08219, EC 2.9.1.1). Catalysed by L-seryl-tRNA(Ser) seleniumtransferase: KP014_04200.

Other genes on the map
* KP014_00390: tRNA-Ala [K14218]
* KP014_03905: tRNA-Ala [K14218]
* KP014_28150: tRNA-Ala [K14218]
* KP014_12445: tRNA-Ala [K14218]
* KP014_07805: tRNA-Arg [K14219]
* KP014_24740: tRNA-Arg [K14219]
* KP014_28095: tRNA-Arg [K14219]
* KP014_25155: tRNA-Arg [K14219]
* KP014_25205: tRNA-Arg [K14219]
* KP014_04130: tRNA-Arg [K14219]
* KP014_07750: tRNA-Asn [K14220]
* KP014_09235: tRNA-Asn [K14220]
* KP014_27030: tRNA-Asn [K14220]
* KP014_28135: tRNA-Asn [K14220]
* KP014_03935: tRNA-Asp [K14221]
* KP014_07775: tRNA-Asp [K14221]
* KP014_24750: tRNA-Asp [K14221]
* KP014_27005: tRNA-Asp [K14221]
* KP014_26965: tRNA-Cys [K14222]
* KP014_07785: tRNA-Gln [K14223]
* KP014_28115: tRNA-Gln [K14223]
* KP014_26975: tRNA-Gln [K14223]
* KP014_07760: tRNA-Glu [K14224]
* KP014_09275: tRNA-Glu [K14224]
* KP014_24760: tRNA-Glu [K14224]
* KP014_27020: tRNA-Glu [K14224]
* KP014_28125: tRNA-Glu [K14224]
* KP014_07800: tRNA-Gly [K14225]
* KP014_24745: tRNA-Gly [K14225]
* KP014_26970: tRNA-Gly [K14225]
* KP014_28100: tRNA-Gly [K14225]
* KP014_07815: tRNA-Gly [K14225]
* KP014_10445: tRNA-Gly [K14225]
* KP014_28085: tRNA-Gly [K14225]
* KP014_07780: tRNA-His [K14226]
* KP014_26980: tRNA-His [K14226]
* KP014_03900: tRNA-Ile [K14227]
* KP014_07745: tRNA-Ile [K14227]
* KP014_28155: tRNA-Ile [K14227]
* KP014_28105: tRNA-Leu [K14228]
* KP014_23725: tRNA-Leu [K14228]
* KP014_09280: tRNA-Leu [K14228]
* KP014_03950: tRNA-Lys [K14229]
* KP014_07790: tRNA-Lys [K14229]
* KP014_28110: tRNA-Lys [K14229]
* KP014_12450: tRNA-Lys [K14229]
* KP014_07770: tRNA-Met [K14230]
* KP014_23805: tRNA-Met [K14230]
* KP014_24755: tRNA-Met [K14230]
* KP014_27010: tRNA-Met [K14230]
* KP014_03920: tRNA-Met [K14230]
* KP014_23800: tRNA-Ile [K14230]
* KP014_03940: tRNA-Phe [K14231]
* KP014_27000: tRNA-Phe [K14231]
* KP014_11505: tRNA-Pro [K14232]
* KP014_07810: tRNA-Pro [K14232]
* KP014_28090: tRNA-Pro [K14232]
* KP014_07755: tRNA-Ser [K14233]
* KP014_27025: tRNA-Ser [K14233]
* KP014_03680: tRNA-Ser [K14233]
* KP014_03150: tRNA-Ser [K14233]
* KP014_03175: tRNA-Ser [K14233]
* KP014_03915: tRNA-Ser [K14233]
* KP014_28130: tRNA-Thr [K14234]
* KP014_03930: tRNA-Thr [K14234]
* KP014_26995: tRNA-Thr [K14234]
* KP014_26985: tRNA-Trp [K14235]
* KP014_26990: tRNA-Tyr [K14236]
* KP014_03925: tRNA-Val [K14237]
* KP014_07765: tRNA-Val [K14237]
* KP014_27015: tRNA-Val [K14237]
* KP014_28120: tRNA-Val [K14237]
* KP014_15615: tRNA-Val [K14237]
